7,8-dihydroneopterin triphosphate biosynthesis in Euzebya pacifica

Class: Cofactor biosynthesis. Proteins placed by automatic annotation (unreviewed entries).

Sub-pathway: 7,8-dihydroneopterin triphosphate from GTP
Step 1 of 1: GTP cyclohydrolase I (EC 3.5.4.16). Genes: folE (DVS28_a0128, A0A346XRI9), folE2 (DVS28_a0347, A0A346XS57), folE (DVS28_a4111, A0A346Y2T1)
  GTP + H2O = 7,8-dihydroneopterin 3'-triphosphate + formate + H(+) [RHEA:17473]
